PpGpp biosynthesis in Streptomyces violaceusniger

Class: Purine metabolism. Proteins placed by automatic annotation (unreviewed entries).

Sub-pathway: ppGpp from GTP
Step 1 of 2: GTP diphosphokinase (EC 2.7.6.5). Genes: relA (SVIO_086900, A0A4D4LI43)
  GTP + ATP = guanosine 3'-diphosphate 5'-triphosphate + AMP [RHEA:22088]
